# Other glycan degradation - Lysobacter enzymogenes M497-1
KEGG pathway lem00511
Organism: Lysobacter enzymogenes M497-1 (Prokaryotes > Bacteria > other Gammaproteobacteria > Lysobacter)
Projected from a reference pathway through KEGG orthologs, so not all of it need apply to this organism.
Class: Metabolism > Glycan biosynthesis and metabolism

[Genes]
LEN_2766: beta-N-acetylhexosaminidase [K12373; EC 3.2.1.52]
LEN_4843: beta-N-acetylhexosaminidase [K12373; EC 3.2.1.52]
csxA (LEN_2764): beta-mannosidase [K01192; EC 3.2.1.25]
LEN_0392: alpha-L-fucosidase [K01206; EC 3.2.1.51]
LEN_0393: alpha-L-fucosidase [K01206; EC 3.2.1.51]
LEN_2771: N(4)-(beta-N-acetylglucosaminyl)-L-asparaginase [K01444; EC 3.5.1.26]
